A KEGG organism pathway
Organism: Corynebacterium wankanglinii (Prokaryotes > Bacteria > Actinomycetota > Corynebacterium)
Derived from the reference map by orthology, which does not show that the pathway is active here.

Genes
secY (IA203_02490): preprotein translocase subunit SecY [K03076]
secG (IA203_06825): preprotein translocase subunit SecG [K03075]
secF (IA203_07135): protein translocase subunit SecF [K03074]
yidC (IA203_00625): membrane protein insertase YidC [K03217]
secA (IA203_03185): preprotein translocase subunit SecA [K03070; EC 7.4.2.8]
secA2 (IA203_06335): accessory Sec system translocase SecA2 [K03070; EC 7.4.2.8]
ffh (IA203_07880): signal recognition particle protein [K03106; EC 3.6.5.4]
ffs (IA203_01290): signal recognition particle sRNA small type [K01983]
ftsY (IA203_07885): signal recognition particle-docking protein FtsY [K03110]
IA203_08955: ArsA family ATPase [K01551; EC 7.3.2.7, 7.3.-.-]
tatA (IA203_06480): Sec-independent protein translocase subunit TatA [K03116]
tatB (IA203_05095): twin-arginine translocase subunit TatB [K03117]
tatC (IA203_06475): twin-arginine translocase subunit TatC [K03118]
lepB (IA203_07845): signal peptidase I [K03100; EC 3.4.21.89]
lspA (IA203_08130): signal peptidase II [K03101; EC 3.4.23.36]

This pathway is Protein export - Corynebacterium wankanglinii.
KEGG pathway cwk03060
Class: Genetic Information Processing > Folding, sorting and degradation
